L-threonine biosynthesis in Cytospora schulzeri

Class: Amino-acid biosynthesis. Proteins placed by automatic annotation (unreviewed entries).

Sub-pathway: L-threonine from L-aspartate
Step 2 of 5: aspartate-semialdehyde dehydrogenase (EC 1.2.1.11). Genes: VMCG_01602 (A0A423X3K1)
  L-aspartate 4-semialdehyde + phosphate + NADP(+) = 4-phospho-L-aspartate + NADPH + H(+) [RHEA:24284]
Step 3 of 5: homoserine dehydrogenase (EC 1.1.1.3). Genes: VMCG_03331 (A0A423WXY6)
  L-homoserine + NADP(+) = L-aspartate 4-semialdehyde + NADPH + H(+) [RHEA:15761]
Step 5 of 5: threonine synthase (EC 4.2.3.1). Genes: VMCG_08963 (A0A423VNM8)
  O-phospho-L-homoserine + H2O = L-threonine + phosphate [RHEA:10840]
